# Tyrosine metabolism - Bacillus toyonensis
KEGG pathway bty00350
Organism: Bacillus toyonensis (Prokaryotes > Bacteria > Bacilli > Bacillus)
Genes are placed on KEGG's reference pathway by orthology. The organism may not use every step.
Class: Metabolism > Amino acid metabolism

[Tyrosine degradation, tyrosine => homogentisate (module M00044, partly present)]
(1) L-Tyrosine => 3-(4-Hydroxyphenyl)pyruvate. L-Tyrosine + 2-Oxoglutarate <=> 3-(4-Hydroxyphenyl)pyruvate + L-Glutamate (R00734, EC 2.6.1.1, 2.6.1.9). Catalysed by aspartate aminotransferase: Btoyo_4184; histidinol-phosphate aminotransferase: Btoyo_0237, Btoyo_4155. Alternatively: L-Tyrosine + H2O + Oxygen <=> 3-(4-Hydroxyphenyl)pyruvate + Ammonia + Hydrogen peroxide (R00729, EC 1.4.3.2). Catalysed by L-amino-acid oxidase: Btoyo_4504, Btoyo_4587.
(2) 3-(4-Hydroxyphenyl)pyruvate => Homogentisate. 3-(4-Hydroxyphenyl)pyruvate + Oxygen <=> Homogentisate + CO2 (R02521, EC 1.13.11.27). Catalysed by 4-hydroxyphenylpyruvate dioxygenase: Btoyo_2926.
(3) Homogentisate => 4-Maleylacetoacetate. Homogentisate + Oxygen <=> 4-Maleylacetoacetate (R02519, EC 1.13.11.5). Catalysed by homogentisate 1,2-dioxygenase: Btoyo_2928.
(4) 4-Maleylacetoacetate => 4-Fumarylacetoacetate. Reaction R03181. No gene is listed for this step.
(5) 4-Fumarylacetoacetate => Acetoacetate + Fumarate. Reaction R01364. No gene is listed for this step.

[Further reactions]
* Succinate semialdehyde => Succinate. Succinate semialdehyde + NAD+ + H2O <=> Succinate + NADH + H+ (R00713, EC 1.2.1.16). Catalysed by succinate-semialdehyde dehydrogenase / glutarate-semialdehyde dehydrogenase: Btoyo_3039.
* Succinate semialdehyde => Succinate. Succinate semialdehyde + NADP+ + H2O <=> Succinate + NADPH + H+ (R00714, EC 1.2.1.16, 1.2.1.79). Catalysed by succinate-semialdehyde dehydrogenase / glutarate-semialdehyde dehydrogenase: Btoyo_3039.
* 3,4-Dihydroxyphenylethyleneglycol <=> 3,4-Dihydroxymandelaldehyde. 3,4-Dihydroxyphenylethyleneglycol + NAD+ <=> 3,4-Dihydroxymandelaldehyde + NADH + H+ (R04880, EC 1.1.1.1). Catalysed by acetaldehyde dehydrogenase / alcohol dehydrogenase: Alcohol dehydrogenase (Btoyo_1608); alcohol dehydrogenase, propanol-preferring: Btoyo_4848.
